Organism: Vaccinium macrocarpon
Source: MapMan bin assignment (PLAZA 5.0)

Dehydrogenase (2):
vmacro05594, vmacro18095

Delta-1-pyrroline-5-carboxylate dehydrogenase (2):
vmacro16565 vmacro17514

MapMan bin: Amino acid metabolism > degradation > proline
Identifier: 4.2.3
Parent bin: Amino acid metabolism > degradation
Child terms with annotated genes: Amino acid metabolism > degradation > proline > proline dehydrogenase (2); Amino acid metabolism > degradation > proline > delta-1-pyrroline-5-carboxylate dehydrogenase (2)
